Vancomycin resistance - Microbacterium hominis
KEGG pathway mhos01502
Organism: Microbacterium hominis (Prokaryotes > Bacteria > Actinomycetota > Microbacterium)
Derived from the reference map by orthology, which does not show that the pathway is active here.
Only part of this genome's gene assignments is listed here.
Class: Human Diseases > Drug resistance: antimicrobial

Vancomycin (VCM) is a glycopeptide antibiotic agent that inhibits the synthesis of peptidolgycan in the production of bacterial cell walls. It is active in most Gram-positive bacteria and acts by binding to the D-Ala-D-Ala C-terminus of pentapeptide, thus blocking the addition of subunits to the peptidoglycan backbone. The resistance to VCM was first described among enterococci in the late 1980s in Europe. Subsequently, vancomycin-resistant enteococci (VRE) have been observed in many countries. The genes encoding resistance are carried on plasmids that can tranfer themselves from cell to cell and on tranponsons that can jump from plamids to the chromosome. Up to now, at least six resistance operon types are characterized, namely VanA, VanB, VanC, VanD, VanE and VanG. The VanA and VanB operons are detected on plasmids or in the chromosome, whereas the rest are found in the chromosome. In addition, Streptomyces, which is non-pathogenic, non-glycopeptide-producing actinomycete, also shows high-level resistance to VCM. In Streptomyces, novel genes (vanK and vanJ) are characterized with no counterparts found in the resistance clusters of pathogenic bacteria. The expression of vancomycin resistance pathway is induced by the VanS-VanR two component system, and D-Ala-D-Lac or D-Ala-D-Ser dipsipeptides are formed in place of D-Ala-D-Ala dipeptide. Thus, VCM cannot bind to pentadepsipeptide[D-Lac] or pentadepsipeptide[D-Ser]. The D-Ala-D-Lac variation shows high levels of resistance to VCM, especially in VanA type, wheras the D-Ala-D-Ser variation shows low levels of resistance. The modified pepidoglycan can interact with cross-linking enzymes (PBPs), thus cell wall is successfully formed.

## Genes
* CXR34_11765: phospho-N-acetylmuramoyl-pentapeptide-transferase [K01000; EC 2.7.8.13]
* alr (CXR34_14855): alanine racemase [K01775; EC 5.1.1.1]
* CXR34_11770: UDP-N-acetylmuramoylalanyl-D-glutamate--2,6-diaminopimelate ligase [K01929; EC 6.3.2.10]
* CXR34_11750: UDP-N-acetylglucosamine--N-acetylmuramyl-(pentapeptide) pyrophosphoryl-undecaprenol N-acetylglucosamine transferase [K02563; EC 2.4.1.227]
* CXR34_16435: peptidase M15 [K07260; EC 3.4.17.14]
